Organism: Eucalyptus grandis
Source: MapMan bin assignment (PLAZA 5.0)

Genes assigned to this bin (6):
- Eucgr.C04298
- LOC104427019 (uncharacterized LOC104427019)
- LOC104437187 (nascent polypeptide-associated complex subunit alpha-like protein 2)
- LOC104446307 (nascent polypeptide-associated complex subunit alpha-like protein 2)
- LOC104450790 (nascent polypeptide-associated complex subunit alpha-like protein 2)
- LOC104454504 (nascent polypeptide-associated complex subunit alpha-like protein 1)

MapMan bin: Protein homeostasis > protein quality control > ribosome-associated chaperone activities > NAC chaperone heterodimer > subunit alpha
Identifier: 19.1.2.1.1
Parent bin: Protein homeostasis > protein quality control > ribosome-associated chaperone activities > NAC chaperone heterodimer
